Organism: Corynebacterium kroppenstedtii DSM 44385. Proteins placed by automatic annotation (unreviewed entries).

Member: phosphatidylglycerol--prolipoprotein diacylglyceryl transferase (EC 2.5.1.145). Genes: lgt (ckrop_0798, C4LI99)
  L-cysteinyl-[prolipoprotein] + a 1,2-diacyl-sn-glycero-3-phospho-(1'-sn-glycerol) = an S-1,2-diacyl-sn-glyceryl-L-cysteinyl-[prolipoprotein] + sn-glycerol 1-phosphate + H(+) [RHEA:56712]

Pathway: lipoprotein biosynthesis (diacylglyceryl transfer) (protein modification) in Corynebacterium kroppenstedtii DSM 44385.
